Organism: Asparagus officinalis
Source: MapMan bin assignment (PLAZA 5.0)

Genes assigned to this bin (1):
- evm.TU.AsparagusV1_02.2201.V1.1

MapMan bin: Cytoskeleton organisation > actin and tubulin folding > Prefoldin co-chaperone complex > component PFD3
Identifier: 20.3.2.3
Parent bin: Cytoskeleton organisation > actin and tubulin folding > Prefoldin co-chaperone complex
